One subsystem of EMBL GEMs unicellular cyanobacterium SU2, a genome-scale metabolic model of unicellular cyanobacterium SU2: 3 reactions and 6 genes.
The model file names no subsystems; reactions are grouped by the subsystem or pathway that their identifiers have in BiGG, VMH, KEGG or MetaCyc, so a group may be only a fragment of its pathway.

reaction | equation | compartment | EC | gene rule | PMID
Glutamine synthetase | ATP + L-Glutamate + Ammonium → ADP + L-Glutamine + H+ + Phosphate | cytosol | 6.3.1.2 | WP_085434389.1 or WP_085436251.1 | -
Glutaminase | L-Glutamine + H2O → L-Glutamate + Ammonium | cytosol | 6.3.5.5 | WP_085434716.1 or WP_085436071.1 or WP_085436478.1 | -
Glutamate dehydrogenase (NADP) | L-Glutamate + H2O + NADP+ ⇌ 2-Oxoglutarate + H+ + NADPH + Ammonium | cytosol | 1.4.1.4 | WP_085434123.1 | -

Genes: WP_085434389.1, WP_085436251.1, WP_085434123.1, WP_085434716.1, WP_085436071.1, WP_085436478.1

Subsystem: Glutamate metabolism